Folate biosynthesis - Syntrophotalea acetylenivorans
KEGG pathway pef00790
Organism: Syntrophotalea acetylenivorans (Prokaryotes > Bacteria > Thermodesulfobacteriota > Syntrophotalea)
The steps and any description are KEGG's general ones. This genome's genes are matched to them by orthology.
Class: Metabolism > Metabolism of cofactors and vitamins

## Molybdenum cofactor biosynthesis, GTP => molybdenum cofactor (module M00880, complete in this genome)
1) GTP => (8S)-3',8-Cyclo-7,8-dihydroguanosine 5'-triphosphate. GTP + S-Adenosyl-L-methionine + Reduced acceptor <=> (8S)-3',8-Cyclo-7,8-dihydroguanosine 5'-triphosphate + 5'-Deoxyadenosine + L-Methionine + Acceptor (R09394, EC 4.1.99.22). Catalysed by GTP 3',8-cyclase: A7E78_09620.
2) (8S)-3',8-Cyclo-7,8-dihydroguanosine 5'-triphosphate => Precursor Z. (8S)-3',8-Cyclo-7,8-dihydroguanosine 5'-triphosphate + H2O <=> Precursor Z + Diphosphate (R11372, EC 4.6.1.17). Catalysed by cyclic pyranopterin monophosphate synthase: A7E78_09595.
3) Precursor Z => Molybdopterin. Precursor Z + 2 Thiocarboxy-[sulfur-carrier protein] <=> Molybdopterin + 2 Sulfur-carrier protein (R09395, EC 2.8.1.12). Catalysed by molybdopterin synthase catalytic subunit: A7E78_08145.
4) Molybdopterin => Adenylated molybdopterin. ATP + Molybdopterin <=> Diphosphate + Adenylated molybdopterin (R09726, EC 2.7.7.75). Catalysed by molybdopterin adenylyltransferase: A7E78_00440.
5) Adenylated molybdopterin => Molybdoenzyme molybdenum cofactor. Adenylated molybdopterin + Molybdate <=> Molybdoenzyme molybdenum cofactor + AMP + H2O (R09735, EC 2.10.1.1). Catalysed by molybdopterin molybdotransferase: A7E78_00020, A7E78_10820.

## Tetrahydrofolate biosynthesis, GTP => THF (module M00126, partly present)
1) GTP => Formamidopyrimidine nucleoside triphosphate. GTP + H2O <=> Formamidopyrimidine nucleoside triphosphate (R00428, EC 3.5.4.16). Catalysed by GTP cyclohydrolase IB: A7E78_09080.
2) Formamidopyrimidine nucleoside triphosphate => 2,5-Diaminopyrimidine nucleoside triphosphate. Formamidopyrimidine nucleoside triphosphate + H2O <=> 2,5-Diaminopyrimidine nucleoside triphosphate + Formate (R05046, EC 3.5.4.16). Catalysed by GTP cyclohydrolase IB: A7E78_09080.
3) 2,5-Diaminopyrimidine nucleoside triphosphate <=> 2,5-Diamino-6-(5'-triphosphoryl-3',4'-trihydroxy-2'-oxopentyl)-amino-4-oxopyrimidine (R05048, EC 3.5.4.16). Catalysed by GTP cyclohydrolase IB: A7E78_09080.
4) 2,5-Diamino-6-(5'-triphosphoryl-3',4'-trihydroxy-2'-oxopentyl)-amino-4-oxopyrimidine => 7,8-Dihydroneopterin 3'-triphosphate. 7,8-Dihydroneopterin 3'-triphosphate + H2O <=> 2,5-Diamino-6-(5'-triphosphoryl-3',4'-trihydroxy-2'-oxopentyl)-amino-4-oxopyrimidine (R04639, EC 3.5.4.16). Catalysed by GTP cyclohydrolase IB: A7E78_09080.
5) 7,8-Dihydroneopterin 3'-triphosphate => Dihydroneopterin phosphate. Reaction R04638. No gene is listed for this step.
6) Dihydroneopterin phosphate => 7,8-Dihydroneopterin. Reaction R04621. No gene is listed for this step.
- Alternative to steps 5-6: 7,8-Dihydroneopterin 3'-triphosphate => 7,8-Dihydroneopterin. 7,8-Dihydroneopterin 3'-triphosphate + 3 H2O <=> 7,8-Dihydroneopterin + 3 Orthophosphate (R04620, EC 3.1.3.1). Catalysed by alkaline phosphatase: A7E78_10130.
7) 7,8-Dihydroneopterin => 6-(Hydroxymethyl)-7,8-dihydropterin. Reaction R03504. No gene is listed for this step.
8) 6-(Hydroxymethyl)-7,8-dihydropterin => 6-Hydroxymethyl-7,8-dihydropterin diphosphate. ATP + 6-(Hydroxymethyl)-7,8-dihydropterin <=> AMP + 6-Hydroxymethyl-7,8-dihydropterin diphosphate (R03503, EC 2.7.6.3). Catalysed by 2-amino-4-hydroxy-6-hydroxymethyldihydropteridine diphosphokinase: A7E78_10845.
9) From the product of step 7: 6-(Hydroxymethyl)-7,8-dihydropterin => Dihydropteroate. 6-(Hydroxymethyl)-7,8-dihydropterin + 4-Aminobenzoate <=> Dihydropteroate + H2O (R03066, EC 2.5.1.15). Catalysed by dihydropteroate synthase: A7E78_06050.
10) From the product of step 8: 6-Hydroxymethyl-7,8-dihydropterin diphosphate => Dihydropteroate. 6-Hydroxymethyl-7,8-dihydropterin diphosphate + 4-Aminobenzoate <=> Diphosphate + Dihydropteroate (R03067, EC 2.5.1.15). Catalysed by dihydropteroate synthase: A7E78_06050.
11) Dihydropteroate => Dihydrofolate. ATP + Dihydropteroate + L-Glutamate <=> ADP + Orthophosphate + Dihydrofolate (R02237, EC 6.3.2.12, 6.3.2.17). Catalysed by dihydrofolate synthase / folylpolyglutamate synthase: A7E78_07300.
12) Dihydrofolate <=> Tetrahydrofolate. Reaction R00936 or R00939. No gene is listed for this step.

## PreQ1 biosynthesis, GTP => 7-Aminomethyl-7-deazaguanine (module M00988, partly present)
1) GTP => Formamidopyrimidine nucleoside triphosphate. Reaction R00428 (A7E78_09080), as in step 1 of module M00126.
2) Formamidopyrimidine nucleoside triphosphate => 2,5-Diaminopyrimidine nucleoside triphosphate. Reaction R05046 (A7E78_09080), as in step 2 of module M00126.
3) 2,5-Diaminopyrimidine nucleoside triphosphate => 2,5-Diamino-6-(5'-triphosphoryl-3',4'-trihydroxy-2'-oxopentyl)-amino-4-oxopyrimidine. Reaction R05048 (A7E78_09080), as in step 3 of module M00126.
4) 2,5-Diamino-6-(5'-triphosphoryl-3',4'-trihydroxy-2'-oxopentyl)-amino-4-oxopyrimidine => 7,8-Dihydroneopterin 3'-triphosphate. Reaction R04639 (A7E78_09080), as in step 4 of module M00126.
5) 7,8-Dihydroneopterin 3'-triphosphate => 6-Carboxy-5,6,7,8-tetrahydropterin. 7,8-Dihydroneopterin 3'-triphosphate + H2O <=> 6-Carboxy-5,6,7,8-tetrahydropterin + Acetaldehyde + Triphosphate (R09959, EC 4.1.2.50). Catalysed by 6-pyruvoyltetrahydropterin/6-carboxytetrahydropterin synthase: A7E78_02175, A7E78_06910.
6) 6-Carboxy-5,6,7,8-tetrahydropterin => 7-Carboxy-7-carbaguanine. 6-Carboxy-5,6,7,8-tetrahydropterin <=> 7-Carboxy-7-carbaguanine + Ammonia (R10002, EC 4.3.99.3). Catalysed by 7-carboxy-7-deazaguanine synthase: A7E78_02180.
7) 7-Carboxy-7-carbaguanine => 7-Cyano-7-carbaguanine. 2 ATP + Ammonia + 7-Carboxy-7-carbaguanine <=> 2 AMP + 2 Diphosphate + 7-Cyano-7-carbaguanine (R09978, EC 6.3.4.20). Catalysed by 7-cyano-7-deazaguanine synthase: A7E78_09075.
8) 7-Cyano-7-carbaguanine => 7-Aminomethyl-7-carbaguanine. Reaction R07605. No gene is listed for this step.

## Further reactions
- GTP => 2,5-Diamino-6-(5-phospho-D-ribosylamino)pyrimidin-4(3H)-one. GTP + 4 H2O <=> Formate + 2,5-Diamino-6-(5-phospho-D-ribosylamino)pyrimidin-4(3H)-one + 2 Orthophosphate (R00425, EC 3.5.4.25). Catalysed by 3,4-dihydroxy 2-butanone 4-phosphate synthase / GTP cyclohydrolase II: A7E78_01880.
- 7,8-Dihydroneopterin 3'-triphosphate => 6-Pyruvoyltetrahydropterin. 7,8-Dihydroneopterin 3'-triphosphate <=> 6-Pyruvoyltetrahydropterin + Triphosphate (R04286, EC 4.2.3.12). Catalysed by 6-pyruvoyltetrahydropterin/6-carboxytetrahydropterin synthase: A7E78_02175, A7E78_06910.
- 4-(beta-D-Ribofuranosyl)aniline 5'-phosphate + 6-Hydroxymethyl-7,8-dihydropterin diphosphate => N-[(7,8-Dihydropterin-6-yl)methyl]-4-(beta-D-ribofuranosyl)aniline 5'-phosphate. 6-Hydroxymethyl-7,8-dihydropterin diphosphate + 4-(beta-D-Ribofuranosyl)aniline 5'-phosphate <=> N-[(7,8-Dihydropterin-6-yl)methyl]-4-(beta-D-ribofuranosyl)aniline 5'-phosphate + Diphosphate (R10339, EC 2.5.1.105). Catalysed by 7,8-dihydropterin-6-yl-methyl-4-(beta-D-ribofuranosyl)aminobenzene 5'-phosphate synthase: A7E78_13715, A7E78_02260.
- Tetrahydrofolate <=> THF-L-glutamate. ATP + Tetrahydrofolate + L-Glutamate <=> ADP + Orthophosphate + THF-L-glutamate (R00942, EC 6.3.2.17). Catalysed by dihydrofolate synthase / folylpolyglutamate synthase: A7E78_07300.
- 4a-Hydroxytetrahydrobiopterin => Dihydrobiopterin. 4a-Hydroxytetrahydrobiopterin <=> Dihydrobiopterin + H2O (R04734, EC 4.2.1.96). Catalysed by 4a-hydroxytetrahydrobiopterin dehydratase: A7E78_12380.
- Molybdoenzyme molybdenum cofactor => Guanylyl molybdenum cofactor. Molybdoenzyme molybdenum cofactor + GTP <=> Guanylyl molybdenum cofactor + Diphosphate (R11581, EC 2.7.7.77). Catalysed by molybdenum cofactor guanylyltransferase: A7E78_00010, A7E78_06800.
- Molybdoenzyme molybdenum cofactor => Cytidylyl molybdenum cofactor. Molybdoenzyme molybdenum cofactor + CTP <=> Cytidylyl molybdenum cofactor + Diphosphate (R11582, EC 2.7.7.76). Catalysed by molybdenum cofactor cytidylyltransferase: A7E78_09440.
- Chorismate => 4-Amino-4-deoxychorismate. Chorismate + L-Glutamine <=> 4-Amino-4-deoxychorismate + L-Glutamate (R01716, EC 2.6.1.85). Catalysed by para-aminobenzoate synthetase component I: A7E78_06435.
- THF-polyglutamate <=> THF-polyglutamate. ATP + THF-polyglutamate(n) + L-Glutamate <=> ADP + Orthophosphate + THF-polyglutamate(n+1) (R04241, EC 6.3.2.17). Catalysed by dihydrofolate synthase / folylpolyglutamate synthase: A7E78_07300.

## Modules complete in this genome
- Molybdenum cofactor biosynthesis, GTP => molybdenum cofactor (M00880)
